# Multi-process regulation > phosphatidylinositol and inositol phosphate system > degradation > SAC phosphoinositide phosphatase activities > SAC-group-I phosphoinositide 3,5-phosphatase

Organism: Setaria viridis
Source: MapMan bin assignment (PLAZA 5.0)

Genes assigned to this bin (5):
- LOC117861111 (phosphatidylinositol-3-phosphatase SAC1)
- LOC117833680 (uncharacterized LOC117833680)
- LOC117840564 (phosphoinositide phosphatase SAC2)
- LOC117852316 (phosphoinositide phosphatase SAC2)
- LOC117835870 (phosphoinositide phosphatase SAC2)

Identifier: 27.5.2.7.1
Parent bin: Multi-process regulation > phosphatidylinositol and inositol phosphate system > degradation > SAC phosphoinositide phosphatase activities
